XMP biosynthesis via de novo pathway in Quadrisphaera setariae

Class: Purine metabolism. Proteins placed by automatic annotation (unreviewed entries).

Sub-pathway: XMP from IMP
Step 1 of 1: IMP dehydrogenase (EC 1.1.1.205). Genes: guaB (FMM08_00900, A0A5C8ZIF8)
  IMP + NAD(+) + H2O = XMP + NADH + H(+) [RHEA:11708]
